# Cytoskeleton organisation > actin and tubulin folding > Prefoldin co-chaperone complex > component PFD2

Organism: Capsicum annuum
Source: MapMan bin assignment (PLAZA 5.0)

Genes assigned to this bin (2):
- CAN.G1280.23
- CAN.G136.5

Identifier: 20.3.2.2
Parent bin: Cytoskeleton organisation > actin and tubulin folding > Prefoldin co-chaperone complex
